A KEGG organism pathway
Organism: Melissococcus plutonius ATCC 35311 (Prokaryotes > Bacteria > Bacilli > Melissococcus)
Genes are placed on KEGG's reference pathway by orthology. The organism may not use every step.

Reaction sequence 1
1) 5-Phospho-alpha-D-ribose 1-diphosphate + L-Glutamine => 5-Phosphoribosylamine. 5-Phosphoribosylamine + Diphosphate + L-Glutamate <=> L-Glutamine + 5-Phospho-alpha-D-ribose 1-diphosphate + H2O (R01072, EC 2.4.2.14). Catalysed by amidophosphoribosyltransferase: MPTP_1353.
2) 5-Phosphoribosylamine => 5'-Phosphoribosylglycinamide. ATP + 5-Phosphoribosylamine + Glycine <=> ADP + Orthophosphate + 5'-Phosphoribosylglycinamide (R04144, EC 6.3.4.13). Catalysed by phosphoribosylamine---glycine ligase: MPTP_1348.
3) 5'-Phosphoribosylglycinamide => 5'-Phosphoribosyl-N-formylglycinamide. 10-Formyltetrahydrofolate + 5'-Phosphoribosylglycinamide <=> Tetrahydrofolate + 5'-Phosphoribosyl-N-formylglycinamide (R04325, EC 2.1.2.2). Catalysed by phosphoribosylglycinamide formyltransferase 1: MPTP_1351.
4) 5'-Phosphoribosyl-N-formylglycinamide => 2-(Formamido)-N1-(5'-phosphoribosyl)acetamidine. ATP + 5'-Phosphoribosyl-N-formylglycinamide + L-Glutamine + H2O <=> ADP + Orthophosphate + 2-(Formamido)-N1-(5'-phosphoribosyl)acetamidine + L-Glutamate (R04463, EC 6.3.5.3). Catalysed by phosphoribosylformylglycinamidine synthase subunit PurS: MPTP_1356; phosphoribosylformylglycinamidine synthase subunit PurQ / glutaminase: MPTP_1355; phosphoribosylformylglycinamidine synthase subunit PurL: MPTP_1354.
5) 2-(Formamido)-N1-(5'-phosphoribosyl)acetamidine => Aminoimidazole ribotide. ATP + 2-(Formamido)-N1-(5'-phosphoribosyl)acetamidine <=> ADP + Orthophosphate + Aminoimidazole ribotide (R04208, EC 6.3.3.1). Catalysed by phosphoribosylformylglycinamidine cyclo-ligase: MPTP_1352.
6) Aminoimidazole ribotide => 5-Carboxyamino-1-(5-phospho-D-ribosyl)imidazole. ATP + Aminoimidazole ribotide + HCO3- <=> ADP + Orthophosphate + 5-Carboxyamino-1-(5-phospho-D-ribosyl)imidazole (R07404, EC 6.3.4.18). Catalysed by 5-(carboxyamino)imidazole ribonucleotide synthase: MPTP_1361.
7) 5-Carboxyamino-1-(5-phospho-D-ribosyl)imidazole <=> 1-(5-Phospho-D-ribosyl)-5-amino-4-imidazolecarboxylate (R07405, EC 5.4.99.18). Catalysed by 5-(carboxyamino)imidazole ribonucleotide mutase: MPTP_1362.
8) 1-(5-Phospho-D-ribosyl)-5-amino-4-imidazolecarboxylate <=> 1-(5'-Phosphoribosyl)-5-amino-4-(N-succinocarboxamide)-imidazole. ATP + 1-(5-Phospho-D-ribosyl)-5-amino-4-imidazolecarboxylate + L-Aspartate <=> ADP + Orthophosphate + 1-(5'-Phosphoribosyl)-5-amino-4-(N-succinocarboxamide)-imidazole (R04591, EC 6.3.2.6). Catalysed by phosphoribosylaminoimidazole-succinocarboxamide synthase: MPTP_1358.
9) 1-(5'-Phosphoribosyl)-5-amino-4-(N-succinocarboxamide)-imidazole <=> 1-(5'-Phosphoribosyl)-5-amino-4-imidazolecarboxamide. 1-(5'-Phosphoribosyl)-5-amino-4-(N-succinocarboxamide)-imidazole <=> Fumarate + 1-(5'-Phosphoribosyl)-5-amino-4-imidazolecarboxamide (R04559, EC 4.3.2.2). Catalysed by adenylosuccinate lyase: MPTP_1360.
10) 1-(5'-Phosphoribosyl)-5-amino-4-imidazolecarboxamide => 1-(5'-Phosphoribosyl)-5-formamido-4-imidazolecarboxamide. 10-Formyltetrahydrofolate + 1-(5'-Phosphoribosyl)-5-amino-4-imidazolecarboxamide <=> Tetrahydrofolate + 1-(5'-Phosphoribosyl)-5-formamido-4-imidazolecarboxamide (R04560, EC 2.1.2.3). Catalysed by phosphoribosylaminoimidazolecarboxamide formyltransferase / IMP cyclohydrolase: MPTP_1350.
11) 1-(5'-Phosphoribosyl)-5-formamido-4-imidazolecarboxamide <=> IMP. IMP + H2O <=> 1-(5'-Phosphoribosyl)-5-formamido-4-imidazolecarboxamide (R01127, EC 3.5.4.10). Catalysed by phosphoribosylaminoimidazolecarboxamide formyltransferase / IMP cyclohydrolase: MPTP_1350.

Reaction sequence 2 (genes listed for only part of it)
1) IMP => Xanthosine 5'-phosphate. IMP + NAD+ + H2O <=> Xanthosine 5'-phosphate + NADH + H+ (R01130, EC 1.1.1.205). Catalysed by IMP dehydrogenase: MPTP_1821.
2) Xanthosine 5'-phosphate => GMP. ATP + Xanthosine 5'-phosphate + Ammonia <=> AMP + Diphosphate + GMP (R01230, EC 6.3.5.2). Catalysed by GMP synthase (glutamine-hydrolysing): MPTP_0223. Alternatively: ATP + Xanthosine 5'-phosphate + L-Glutamine + H2O <=> AMP + Diphosphate + GMP + L-Glutamate (R01231, EC 6.3.5.2). Catalysed by GMP synthase (glutamine-hydrolysing): MPTP_0223.
3) GMP <=> GDP. ATP + GMP <=> ADP + GDP (R00332, EC 2.7.4.8). Catalysed by guanylate kinase: MPTP_1556, MPTP_0241.
4) GDP <=> GTP. Reaction R00330. No gene is listed for this step.

Reaction sequence 3 (genes listed for only part of it)
1) IMP => N6-(1,2-Dicarboxyethyl)-AMP. GTP + IMP + L-Aspartate <=> GDP + Orthophosphate + N6-(1,2-Dicarboxyethyl)-AMP (R01135, EC 6.3.4.4). Catalysed by adenylosuccinate synthase: MPTP_0014.
2) N6-(1,2-Dicarboxyethyl)-AMP => AMP. N6-(1,2-Dicarboxyethyl)-AMP <=> Fumarate + AMP (R01083, EC 4.3.2.2). Catalysed by adenylosuccinate lyase: MPTP_1360.
3) AMP <=> ADP. ATP + AMP <=> 2 ADP (R00127, EC 2.7.4.3). Catalysed by adenylate kinase: MPTP_0150.
4) ADP <=> ATP. Reaction R00331. No gene is listed for this step.

Further reactions
- Inosine <=> Hypoxanthine. Inosine + Orthophosphate <=> Hypoxanthine + alpha-D-Ribose 1-phosphate (R01863, EC 2.4.2.1). Catalysed by purine-nucleoside phosphorylase: MPTP_0233; purine-nucleoside phosphorylase: MPTP_0234.
- Guanosine <=> Guanine. Guanosine + Orthophosphate <=> Guanine + alpha-D-Ribose 1-phosphate (R02147, EC 2.4.2.1). Catalysed by purine-nucleoside phosphorylase: MPTP_0233; purine-nucleoside phosphorylase: MPTP_0234.
- D-Ribose 5-phosphate => 5-Phospho-alpha-D-ribose 1-diphosphate. ATP + D-Ribose 5-phosphate <=> AMP + 5-Phospho-alpha-D-ribose 1-diphosphate (R01049, EC 2.7.6.1). Catalysed by ribose-phosphate pyrophosphokinase: MPTP_0113, MPTP_0864.
- 1-(5'-Phosphoribosyl)-5-amino-4-imidazolecarboxamide <=> 5-Amino-4-imidazolecarboxyamide. 1-(5'-Phosphoribosyl)-5-amino-4-imidazolecarboxamide + Diphosphate <=> 5-Amino-4-imidazolecarboxyamide + 5-Phospho-alpha-D-ribose 1-diphosphate (R04378, EC 2.4.2.7). Catalysed by adenine phosphoribosyltransferase: MPTP_1134.
- Hypoxanthine => IMP. IMP + Diphosphate <=> Hypoxanthine + 5-Phospho-alpha-D-ribose 1-diphosphate (R01132, EC 2.4.2.8). Catalysed by hypoxanthine phosphoribosyltransferase: MPTP_0270.
- Adenine <=> Deoxyadenosine. Deoxyadenosine + Orthophosphate <=> Adenine + 2-Deoxy-D-ribose 1-phosphate (R02557, EC 2.4.2.1). Catalysed by purine-nucleoside phosphorylase: MPTP_0233; purine-nucleoside phosphorylase: MPTP_0234.
- dAMP <=> dADP. ATP + dAMP <=> ADP + dADP (R01547, EC 2.7.4.3). Catalysed by adenylate kinase: MPTP_0150.
- Deoxyinosine <=> Hypoxanthine. Deoxyinosine + Orthophosphate <=> Hypoxanthine + 2-Deoxy-D-ribose 1-phosphate (R02748, EC 2.4.2.1). Catalysed by purine-nucleoside phosphorylase: MPTP_0233; purine-nucleoside phosphorylase: MPTP_0234.
- AMP <=> Adenine. AMP + Diphosphate <=> Adenine + 5-Phospho-alpha-D-ribose 1-diphosphate (R00190, EC 2.4.2.7). Catalysed by adenine phosphoribosyltransferase: MPTP_1134.
- Adenosine <=> Adenine. Adenosine + Orthophosphate <=> Adenine + alpha-D-Ribose 1-phosphate (R01561, EC 2.4.2.1). Catalysed by purine-nucleoside phosphorylase: MPTP_0233; purine-nucleoside phosphorylase: MPTP_0234.
- Xanthine => Xanthosine 5'-phosphate. Xanthosine 5'-phosphate + Diphosphate <=> Xanthine + 5-Phospho-alpha-D-ribose 1-diphosphate (R02142, EC 2.4.2.22, 2.4.2.8). Catalysed by hypoxanthine phosphoribosyltransferase: MPTP_0270; xanthine phosphoribosyltransferase: MPTP_1364.
- Xanthosine <=> Xanthine. Xanthosine + Orthophosphate <=> Xanthine + alpha-D-Ribose 1-phosphate (R02297, EC 2.4.2.1). Catalysed by purine-nucleoside phosphorylase: MPTP_0233; purine-nucleoside phosphorylase: MPTP_0234.
- Carbamoyl phosphate => HCO3- + Ammonia. ATP + Ammonia + HCO3- <=> ADP + Carbamoyl phosphate + H2O (R00150, EC 2.7.2.2). Catalysed by carbamate kinase: MPTP_1093.
- ADP => dADP. dADP + Thioredoxin disulfide + H2O <=> Thioredoxin + ADP (R02017, EC 1.17.4.1). Catalysed by ribonucleoside-diphosphate reductase alpha chain: MPTP_0541; ribonucleoside-diphosphate reductase beta chain: MPTP_0540.
- ATP => dATP. ATP + Formate <=> dATP + CO2 + H2O (R11634, EC 1.1.98.6). Catalysed by ribonucleoside-triphosphate reductase (formate): MPTP_0622.
- GMP => IMP. IMP + Ammonia + NADP+ <=> GMP + NADPH + H+ (R01134, EC 1.7.1.7). Catalysed by GMP reductase: MPTP_1243.
- Guanine => GMP. GMP + Diphosphate <=> Guanine + 5-Phospho-alpha-D-ribose 1-diphosphate (R01229, EC 2.4.2.22, 2.4.2.8). Catalysed by hypoxanthine phosphoribosyltransferase: MPTP_0270; xanthine phosphoribosyltransferase: MPTP_1364.
- GDP => dGDP. dGDP + Thioredoxin disulfide + H2O <=> GDP + Thioredoxin (R02019, EC 1.17.4.1). Catalysed by ribonucleoside-diphosphate reductase alpha chain: MPTP_0541; ribonucleoside-diphosphate reductase beta chain: MPTP_0540.
- dGMP <=> dGDP. ATP + dGMP <=> ADP + dGDP (R02090, EC 2.7.4.8). Catalysed by guanylate kinase: MPTP_1556, MPTP_0241.
- N6-Succino-2-amino-2'-deoxyadenylate => dZMP. N6-Succino-2-amino-2'-deoxyadenylate <=> dZMP + Fumarate (R12851, EC 4.3.2.2). Catalysed by adenylosuccinate lyase: MPTP_1360.
- dZMP => dZDP. dZMP + ATP <=> dZDP + ADP (R12852, EC 2.7.4.8). Catalysed by guanylate kinase: MPTP_1556, MPTP_0241.
- Deoxyguanosine <=> Guanine. Deoxyguanosine + Orthophosphate <=> Guanine + 2-Deoxy-D-ribose 1-phosphate (R01969, EC 2.4.2.1). Catalysed by purine-nucleoside phosphorylase: MPTP_0233; purine-nucleoside phosphorylase: MPTP_0234.
- GTP => Guanosine 3'-diphosphate 5'-triphosphate. ATP + GTP <=> AMP + Guanosine 3'-diphosphate 5'-triphosphate (R00429, EC 2.7.6.5). Catalysed by GTP diphosphokinase / guanosine-3',5'-bis(diphosphate) 3'-diphosphatase: MPTP_1378.
- Guanosine 3',5'-bis(diphosphate) <=> GDP. Guanosine 3',5'-bis(diphosphate) + H2O <=> GDP + Diphosphate (R00336, EC 3.1.7.2). Catalysed by GTP diphosphokinase / guanosine-3',5'-bis(diphosphate) 3'-diphosphatase: MPTP_1378.
- GTP => dGTP. GTP + Formate <=> dGTP + CO2 + H2O (R11633, EC 1.1.98.6). Catalysed by ribonucleoside-triphosphate reductase (formate): MPTP_0622.
- ADP-ribose => D-Ribose 5-phosphate. ADP-ribose + H2O <=> AMP + D-Ribose 5-phosphate (R01054, EC 3.6.1.13, 3.6.1.-). Catalysed by ADP-ribose diphosphatase: MPTP_0851.
- alpha-D-Ribose 1-phosphate <=> D-Ribose 5-phosphate (R01057, EC 5.4.2.2, 5.4.2.7). Catalysed by phosphoglucomutase: MPTP_1238; phosphopentomutase: MPTP_1834.
- 2',3'-Cyclic AMP => 3'-AMP. 2',3'-Cyclic AMP + H2O <=> 3'-AMP (R03537, EC 3.1.4.16). Catalysed by 2',3'-cyclic-nucleotide 2'-phosphodiesterase / 3'-nucleotidase: MPTP_1671, MPTP_1673; 2',3'-cyclic-nucleotide 2'-phosphodiesterase: MPTP_0294.
- 3'-AMP => Adenosine. 3'-AMP + H2O <=> Adenosine + Orthophosphate (R01562, EC 3.1.3.6). Catalysed by 2',3'-cyclic-nucleotide 2'-phosphodiesterase / 3'-nucleotidase: MPTP_1671, MPTP_1673.
- 2',3'-Cyclic GMP => Guanosine 3'-phosphate. 2',3'-Cyclic GMP + H2O <=> Guanosine 3'-phosphate (R05135, EC 3.1.4.16). Catalysed by 2',3'-cyclic-nucleotide 2'-phosphodiesterase / 3'-nucleotidase: MPTP_1671, MPTP_1673; 2',3'-cyclic-nucleotide 2'-phosphodiesterase: MPTP_0294.
- Guanosine 3'-phosphate => Guanosine. Guanosine 3'-phosphate + H2O <=> Guanosine + Orthophosphate (R02148, EC 3.1.3.6). Catalysed by 2',3'-cyclic-nucleotide 2'-phosphodiesterase / 3'-nucleotidase: MPTP_1671, MPTP_1673.

This pathway is Purine metabolism - Melissococcus plutonius ATCC 35311.
KEGG pathway mps00230
Class: Metabolism > Nucleotide metabolism

Modules complete in this genome
- De novo purine biosynthesis, PRPP + glutamine => IMP (M00048)
- PRPP biosynthesis, ribose-5P => PRPP (M00005)
